# Glycerolipid metabolism - Sphingomonas abietis
KEGG pathway sabi00561
Organism: Sphingomonas abietis (Prokaryotes > Bacteria > Alphaproteobacteria > Sphingomonas)
Derived from the reference map by orthology, which does not show that the pathway is active here.
Class: Metabolism > Lipid metabolism

Reactions:
- 1-Acyl-sn-glycerol 3-phosphate => Phosphatidate. Phosphatidate + CoA <=> 1-Acyl-sn-glycerol 3-phosphate + Acyl-CoA (R02241, EC 2.3.1.51). Catalysed by 1-acyl-sn-glycerol-3-phosphate acyltransferase: PBT88_00450.
- Glycerol => sn-Glycerol 3-phosphate. ATP + Glycerol <=> ADP + sn-Glycerol 3-phosphate (R00847, EC 2.7.1.30). Catalysed by glycerol kinase: glpK (PBT88_17495).
- Acyl phosphate + sn-Glycerol 3-phosphate => 1-Acyl-sn-glycerol 3-phosphate. Acyl phosphate + sn-Glycerol 3-phosphate <=> 1-Acyl-sn-glycerol 3-phosphate + Orthophosphate (R12241, EC 2.3.1.275). Catalysed by acyl phosphate:glycerol-3-phosphate acyltransferase: plsY (PBT88_05205).
- Digalactosyl-diacylglycerol => 1,2-Diacyl-3-beta-D-galactosyl-sn-glycerol. Digalactosyl-diacylglycerol + H2O <=> 1,2-Diacyl-3-beta-D-galactosyl-sn-glycerol + D-Galactose (R04470, EC 3.2.1.22). Catalysed by alpha-galactosidase: PBT88_09045.
- 1,2-Diacyl-sn-glycerol => 1,2-Diacyl-3-alpha-D-glucosyl-sn-glycerol. UDP-glucose + 1,2-Diacyl-sn-glycerol <=> UDP + 1,2-Diacyl-3-alpha-D-glucosyl-sn-glycerol (R10850, EC 2.4.1.337). Catalysed by 1,2-diacylglycerol 3-alpha-glucosyltransferase/glucuronosyltransferase: PBT88_18055.
- D-Glyceraldehyde <=> D-Glycerate. D-Glyceraldehyde + NAD+ + H2O <=> D-Glycerate + NADH + H+ (R01752, EC 1.2.1.3). Catalysed by aldehyde dehydrogenase (NAD+): PBT88_11005.
- Glycerol <=> D-Glyceraldehyde. Glycerol + NADP+ <=> D-Glyceraldehyde + NADPH + H+ (R01041, EC 1.1.1.2). Catalysed by alcohol dehydrogenase (NADP+): PBT88_04260.
- Acyl-[acyl-carrier protein] => Acyl phosphate. Acyl-[acyl-carrier protein] + Orthophosphate <=> Acyl phosphate + Acyl-carrier protein (R12240, EC 2.3.1.274). Catalysed by phosphate acyltransferase: plsX (PBT88_01025).
